Organism: Solanum lycopersicum
Source: MapMan bin assignment (PLAZA 5.0)

Component CPFS5/CFIm25 (4):
LOC101249048 LOC101261536 LOC101268418 LOC101268710

Component CPFS6/CFIm68 (3):
Solyc05g013970.4, Solyc07g065510.4, Solyc10g005980.1

MapMan bin: RNA processing > RNA 3'-end processing > mRNA polyadenylation > Cleavage Factor I (CF-Im) complex
Identifier: 16.3.1.4
Parent bin: RNA processing > RNA 3'-end processing > mRNA polyadenylation
Child terms with annotated genes: RNA processing > RNA 3'-end processing > mRNA polyadenylation > Cleavage Factor I (CF-Im) complex > component CPFS5/CFIm25 (4); RNA processing > RNA 3'-end processing > mRNA polyadenylation > Cleavage Factor I (CF-Im) complex > component CPFS6/CFIm68 (3)
